Sulfur metabolism in Branchiostoma belcheri

Class: Energy metabolism. Proteins placed by automatic annotation (unreviewed entries).

Member: sulfite oxidase (EC 1.8.3.1). Genes: LOC109467530 (A0A6P4YR09)
  sulfite + O2 + H2O = sulfate + H2O2 [RHEA:24600]
